# Lipid metabolism > lipid trafficking > endoplasmic reticulum-plastid lipid transfer > TGD lipid importer complex

Organism: Amborella trichopoda
Source: MapMan bin assignment (PLAZA 5.0)

Lipid metabolism > lipid trafficking > endoplasmic reticulum-plastid lipid transfer > TGD lipid importer complex > permease component TGD1 (1):
ATR0681G262

Lipid metabolism > lipid trafficking > endoplasmic reticulum-plastid lipid transfer > TGD lipid importer complex > substrate binding component TGD2 (1):
- ATR0559G336

Lipid metabolism > lipid trafficking > endoplasmic reticulum-plastid lipid transfer > TGD lipid importer complex > ATPase component TGD3 (1):
ATR0824G061

Identifier: 5.8.2.2
Parent bin: Lipid metabolism > lipid trafficking > endoplasmic reticulum-plastid lipid transfer
Child terms with annotated genes: Lipid metabolism > lipid trafficking > endoplasmic reticulum-plastid lipid transfer > TGD lipid importer complex > permease component TGD1 (1); Lipid metabolism > lipid trafficking > endoplasmic reticulum-plastid lipid transfer > TGD lipid importer complex > substrate binding component TGD2 (1); Lipid metabolism > lipid trafficking > endoplasmic reticulum-plastid lipid transfer > TGD lipid importer complex > ATPase component TGD3 (1)
